A KEGG organism pathway
Organism: Ursus maritimus (polar bear) (Eukaryotes > Animals > Mammals > Carnivora)
The steps and any description are KEGG's general ones. This genome's genes are matched to them by orthology.

Interactions and regulation (reference wiring, genes placed by orthology):
- Cholic acid/Chenodeoxycholate/Taurocholate binds NR1H4.
- NR1H4 binds RXRA.
- NR1H4 induces expression of NR0B2, ABCB11 and ABCC2.
- NR0B2 represses expression of 103677451 [CYP7A1], SLCO1A2/SLCO1B3 and SLC10A1.
- NR1H4 induces expression of the complex of SLC51A + SLC51B.
- SCTR activates 103670935 [GNAS]/103670936 [GNAS].
- 103670935 [GNAS]/103670936 [GNAS] activates ADCY1 group (ADCY1, ADCY2, ADCY3, ADCY4, ADCY5, ADCY6, ADCY7, ADCY8, ADCY9).
- ADCY1 group activates 3',5'-Cyclic AMP.
- 3',5'-Cyclic AMP activates PRKACB/PRKACA.
- PRKACB/PRKACA activates CFTR.

Genes:
- HMGCR (103663564): 3-hydroxy-3-methylglutaryl-Coenzyme A reductase isoform X1 [K00021; EC 1.1.1.34]
- 103677451: LOW QUALITY PROTEIN: cytochrome P450 7A1 [K00489; EC 1.14.14.23]
- 103678524: LOW QUALITY PROTEIN: bile acid-CoA:amino acid N-acyltransferase-like [K00659; EC 2.3.1.65, 3.1.2.27, 3.1.2.2]
- BAAT (103678630): bile acid-CoA:amino acid N-acyltransferase [K00659; EC 2.3.1.65, 3.1.2.27, 3.1.2.2]
- UGT2B4 (103656298): LOW QUALITY PROTEIN: UDP-glucuronosyltransferase 2B4 [K00699; EC 2.4.1.17]
- 103656322: UDP-glucuronosyltransferase 2A3 isoform X3 [K00699; EC 2.4.1.17]
- 103656324: UDP-glucuronosyltransferase 2A1-like isoform X2 [K00699; EC 2.4.1.17]
- 103662655: UDP-glucuronosyltransferase 1A1-like isoform X2 [K00699; EC 2.4.1.17]
- 103679183: UDP-glucuronosyltransferase 2B31 isoform X1 [K00699; EC 2.4.1.17]
- EPHX1 (103669061): epoxide hydrolase 1 [K01253; EC 3.3.2.9]
- ATP1A1 (103669413): sodium/potassium-transporting ATPase subunit alpha-1 [K01539; EC 7.2.2.13]
- 103672049: sodium/potassium-transporting ATPase subunit alpha-4 [K01539; EC 7.2.2.13]
- ATP1A2 (103672113): sodium/potassium-transporting ATPase subunit alpha-2 [K01539; EC 7.2.2.13]
- ATP1A3 (103680185): sodium/potassium-transporting ATPase subunit alpha-3 [K01539; EC 7.2.2.13]
- ATP1B2 (103660367): sodium/potassium-transporting ATPase subunit beta-2 [K01540]
- ATP1B1 (103669178): sodium/potassium-transporting ATPase subunit beta-1 [K01540]
- ATP1B3 (103678432): sodium/potassium-transporting ATPase subunit beta-3 isoform X1 [K01540]
- ATP1B4 (103680217): protein ATP1B4 [K01540]
- SLCO1A2 (103677809): solute carrier organic anion transporter family member 1A2 [K03460]
- PRKACB (103662972): cAMP-dependent protein kinase catalytic subunit beta isoform X1 [K04345; EC 2.7.11.11]
- PRKACA (103682183): cAMP-dependent protein kinase catalytic subunit alpha [K04345; EC 2.7.11.11]
- SCTR (103658628): secretin receptor [K04588]
- 103670935: guanine nucleotide-binding protein G(s) subunit alpha [K04632]
- 103670936: guanine nucleotide-binding protein G(s) subunit alpha [K04632]
- KCNN2 (103679964): small conductance calcium-activated potassium channel protein 2 [K04943]
- CFTR (103676590): cystic fibrosis transmembrane conductance regulator [K05031; EC 5.6.1.6]
- SLCO1B3 (103677808): solute carrier organic anion transporter family member 1B3 [K05043]
- 103658685: ATP-dependent translocase ABCB1 isoform X1 [K05658; EC 7.6.2.2]
- ABCB11 (103659533): bile salt export pump [K05664]
- ABCC2 (103658893): canalicular multispecific organic anion transporter 1 [K05666]
- ABCC3 (103660879): ATP-binding cassette sub-family C member 3 [K05667]
- ABCC4 (103657592): multidrug resistance-associated protein 4 [K05673]
- ABCG2 (103677889): broad substrate specificity ATP-binding cassette transporter ABCG2 isoform X1 [K05681]
- ABCG5 (103671757): LOW QUALITY PROTEIN: ATP-binding cassette sub-family G member 5 [K05683]
- ABCG8 (103671214): ATP-binding cassette sub-family G member 8 [K05684]
- SLC9A1 (103666507): sodium/hydrogen exchanger 1 [K05742]
- SLC2A1 (103670822): solute carrier family 2, facilitated glucose transporter member 1 isoform X1 [K07299]
- ADCY1 (103674675): adenylate cyclase type 1 [K08041; EC 4.6.1.1]
- ADCY2 (103679250): adenylate cyclase type 2 [K08042; EC 4.6.1.1]
- ADCY3 (103671685): adenylate cyclase type 3 [K08043; EC 4.6.1.1]
- ADCY4 (103679331): adenylate cyclase type 4 isoform X2 [K08044; EC 4.6.1.1]
- ADCY5 (103678826): adenylate cyclase type 5 [K08045; EC 4.6.1.1]
- ADCY6 (103675618): adenylate cyclase type 6 [K08046; EC 4.6.1.1]
- ADCY7 (103673916): adenylate cyclase type 7 isoform X1 [K08047; EC 4.6.1.1]
- ADCY8 (103661704): adenylate cyclase type 8 [K08048; EC 4.6.1.1]
- ADCY9 (103668547): adenylate cyclase type 9 [K08049; EC 4.6.1.1]
- SLC22A1 (103660829): solute carrier family 22 member 1 [K08198]
- SLC22A7 (103664070): solute carrier family 22 member 7 isoform X1 [K08204]
- SLC22A8 (103678210): LOW QUALITY PROTEIN: solute carrier family 22 member 8 [K08205]
- RXRA (103679944): retinoic acid receptor RXR-alpha isoform X1 [K08524]
- NR1H4 (103676510): farnesoid X receptor [K08537]
- NR0B2 (103666765): nuclear receptor subfamily 0 group B member 2 [K08563]
- SLC27A5 (103677216): bile acyl-CoA synthetase isoform X1 [K08748; EC 6.2.1.7]
- AQP1 (103658944): aquaporin-1 [K09864]
- AQP4 (103663180): aquaporin-4 [K09866]
- AQP8 (103657801): aquaporin-8 [K09869]
- AQP9 (103676791): aquaporin-9 isoform X1 [K09877]
- SLC9A3 (103679269): LOW QUALITY PROTEIN: sodium/hydrogen exchanger 3 [K12040]
- LDLR (103678713): low-density lipoprotein receptor [K12473]
- SLC4A4 (103665297): electrogenic sodium bicarbonate cotransporter 1 [K13575]
- SLC4A2 (103660994): anion exchange protein 2 isoform X1 [K13855]
- SLC4A5 (103671830): electrogenic sodium bicarbonate cotransporter 4 [K13857]
- SCARB1 (103661123): scavenger receptor class B member 1 isoform X1 [K13885]
- SLC5A1 (103681075): sodium/glucose cotransporter 1 isoform X3 [K14158]
- SLC10A1 (103671586): sodium/bile acid cotransporter [K14341]
- SLC10A2 (103657634): ileal sodium/bile acid cotransporter [K14342]
- NCEH1 (103676138): neutral cholesterol ester hydrolase 1 [K14349; EC 3.1.1.-]
- SLC51A (103678939): organic solute transporter subunit alpha [K14360]
- SLC51B (103679082): organic solute transporter subunit beta [K14361]
- CA2 (103661462): carbonic anhydrase 2 isoform X1 [K18245; EC 4.2.1.1]

This pathway is Bile secretion - Ursus maritimus (polar bear).
KEGG pathway umr04976
Class: Organismal Systems > Digestive system
